A KEGG organism pathway
Organism: Mycobacterium liflandii (Prokaryotes > Bacteria > Actinomycetota > Mycobacterium)
Genes are placed on KEGG's reference pathway by orthology. The organism may not use every step.

Reaction sequence 1:
1) Pyruvate + Thiamin diphosphate => 2-(alpha-Hydroxyethyl)thiamine diphosphate. Pyruvate + Thiamin diphosphate <=> 2-(alpha-Hydroxyethyl)thiamine diphosphate + CO2 (R00014, EC 1.2.4.1). Catalysed by pyruvate dehydrogenase E1 component subunit alpha: MULP_03739; pyruvate dehydrogenase E1 component subunit beta: MULP_03740; pyruvate dehydrogenase E1 component: aceE (MULP_03595), aceE_1 (MULP_04211).
2) 2-(alpha-Hydroxyethyl)thiamine diphosphate + Enzyme N6-(lipoyl)lysine <=> [Dihydrolipoyllysine-residue acetyltransferase] S-acetyldihydrolipoyllysine + Thiamin diphosphate (R03270, EC 1.2.4.1). Catalysed by pyruvate dehydrogenase E1 component subunit alpha: MULP_03739; pyruvate dehydrogenase E1 component subunit beta: MULP_03740; pyruvate dehydrogenase E1 component: aceE, aceE_1.
3) [Dihydrolipoyllysine-residue acetyltransferase] S-acetyldihydrolipoyllysine => Acetyl-CoA + Enzyme N6-(dihydrolipoyl)lysine. Acetyl-CoA + Enzyme N6-(dihydrolipoyl)lysine <=> CoA + [Dihydrolipoyllysine-residue acetyltransferase] S-acetyldihydrolipoyllysine (R02569, EC 2.3.1.12). Catalysed by pyruvate dehydrogenase E2 component (dihydrolipoyllysine-residue acetyltransferase): sucB (MULP_03493), MULP_03741.
Alternative to steps 1-3: Pyruvate => Acetyl-CoA. Pyruvate + CoA + NAD+ <=> Acetyl-CoA + CO2 + NADH + H+ (R00209, EC 1.2.1.104). Catalysed by pyruvate dehydrogenase E1 component subunit alpha: MULP_03739; pyruvate dehydrogenase E1 component subunit beta: MULP_03740; pyruvate dehydrogenase E1 component: aceE, aceE_1; dihydrolipoyl dehydrogenase: lpd (MULP_00791); pyruvate dehydrogenase E2 component (dihydrolipoyllysine-residue acetyltransferase): sucB, MULP_03741. Alternatively: 2 Reduced ferredoxin + Acetyl-CoA + CO2 + 2 H+ <=> 2 Oxidized ferredoxin + Pyruvate + CoA (R01196, EC 1.2.7.1). Catalysed by pyruvate-ferredoxin/flavodoxin oxidoreductase: MULP_03672. Alternatively: Pyruvate + CoA + Oxidized flavodoxin <=> Acetyl-CoA + CO2 + Reduced flavodoxin (R10866, EC 1.2.8.1). Catalysed by pyruvate-ferredoxin/flavodoxin oxidoreductase: MULP_03672.
4) Enzyme N6-(dihydrolipoyl)lysine <=> Enzyme N6-(lipoyl)lysine. Enzyme N6-(dihydrolipoyl)lysine + NAD+ <=> Enzyme N6-(lipoyl)lysine + NADH + H+ (R07618, EC 1.8.1.4). Catalysed by dihydrolipoyl dehydrogenase: lpd.

Reaction sequence 2:
1) Octanoyl-[acp] => [Lipoyl-carrier protein E2]-N6-octanoyl-L-lysine. Octanoyl-[acp] + Lipoyl-carrier protein E2 <=> [Lipoyl-carrier protein E2]-N6-octanoyl-L-lysine + Acyl-carrier protein (R12427, EC 2.3.1.181). Catalysed by lipoyl(octanoyl) transferase: lipB (MULP_03517).
2) [Lipoyl-carrier protein E2]-N6-octanoyl-L-lysine => Enzyme N6-(dihydrolipoyl)lysine. [Lipoyl-carrier protein E2]-N6-octanoyl-L-lysine + [Fe-S] cluster scaffold protein carrying a [4Fe-4S]2+ cluster + 2 S-Adenosyl-L-methionine + 2 Reduced [2Fe-2S] ferredoxin + 8 H+ <=> Enzyme N6-(dihydrolipoyl)lysine + [Fe-S] cluster scaffold protein + 2 Hydrogen sulfide + 4 Fe2+ + 2 L-Methionine + 2 5'-Deoxyadenosine + 2 Oxidized [2Fe-2S] ferredoxin (R12423, EC 2.8.1.8). Catalysed by lipoyl synthase: lipA (MULP_03518).
3) From the substrate of step 1: Octanoyl-[acp] => [Glycine cleavage system H]-N6-octanoyl-L-lysine. Octanoyl-[acp] + Glycine cleavage system H <=> [Glycine cleavage system H]-N6-octanoyl-L-lysine + Acyl-carrier protein (R12428, EC 2.3.1.181). Catalysed by lipoyl(octanoyl) transferase: lipB.
4) [Glycine cleavage system H]-N6-octanoyl-L-lysine => Dihydrolipoylprotein. [Glycine cleavage system H]-N6-octanoyl-L-lysine + [Fe-S] cluster scaffold protein carrying a [4Fe-4S]2+ cluster + 2 S-Adenosyl-L-methionine + 2 Reduced [2Fe-2S] ferredoxin + 8 H+ <=> Dihydrolipoylprotein + [Fe-S] cluster scaffold protein + 2 Hydrogen sulfide + 4 Fe2+ + 2 L-Methionine + 2 5'-Deoxyadenosine + 2 Oxidized [2Fe-2S] ferredoxin (R12424, EC 2.8.1.8). Catalysed by lipoyl synthase: lipA.

Reaction sequence 3:
1) Glycine + Lipoylprotein <=> [Protein]-S8-aminomethyldihydrolipoyllysine + CO2 (R03425, EC 1.4.4.2). Catalysed by glycine cleavage system P protein (glycine dehydrogenase): gcvB_1 (MULP_00184), gcvB (MULP_02456).
2) [Protein]-S8-aminomethyldihydrolipoyllysine + Tetrahydrofolate <=> Dihydrolipoylprotein + 5,10-Methylenetetrahydrofolate + Ammonia (R04125, EC 2.1.2.10). Catalysed by glycine cleavage system T protein (aminomethyltransferase): gcvT_1 (MULP_00183), gcvT (MULP_03488).
3) Dihydrolipoylprotein <=> Lipoylprotein. Dihydrolipoylprotein + NAD+ <=> Lipoylprotein + NADH + H+ (R03815, EC 1.8.1.4). Catalysed by dihydrolipoyl dehydrogenase: lpd.
4) From the substrate of step 2: Glycine + Tetrahydrofolate => Ammonia + 5,10-Methylenetetrahydrofolate. Glycine + Tetrahydrofolate + NAD+ <=> 5,10-Methylenetetrahydrofolate + Ammonia + CO2 + NADH + H+ (R01221, EC 1.4.1.27). Catalysed by glycine cleavage system P protein (glycine dehydrogenase): gcvB_1, gcvB; dihydrolipoyl dehydrogenase: lpd; glycine cleavage system T protein (aminomethyltransferase): gcvT_1, gcvT; glycine cleavage system H protein: gcvH_1 (MULP_00182), gcvH (MULP_02451).

Further reactions:
Links Enzyme N6-(dihydrolipoyl)lysine + 2-Methylpropanoyl-CoA and [Dihydrolipoyllysine-residue (2-methylpropanoyl)transferase] S-(2-methylpropanoyl)dihydrolipoyllysine. 2-Methylpropanoyl-CoA + Enzyme N6-(dihydrolipoyl)lysine <=> CoA + [Dihydrolipoyllysine-residue (2-methylpropanoyl)transferase] S-(2-methylpropanoyl)dihydrolipoyllysine (R02662, EC 2.3.1.168). Catalysed by 2-oxoisovalerate dehydrogenase E2 component (dihydrolipoyl transacylase): pdhC (MULP_04088).
Links Enzyme N6-(dihydrolipoyl)lysine + (S)-2-Methylbutanoyl-CoA and [Dihydrolipoyllysine-residue (2-methylpropanoyl)transferase] S-(2-methylbutanoyl)dihydrolipoyllysine. (S)-2-Methylbutanoyl-CoA + Enzyme N6-(dihydrolipoyl)lysine <=> CoA + [Dihydrolipoyllysine-residue (2-methylpropanoyl)transferase] S-(2-methylbutanoyl)dihydrolipoyllysine (R03174, EC 2.3.1.168). Catalysed by 2-oxoisovalerate dehydrogenase E2 component (dihydrolipoyl transacylase): pdhC.
Links Enzyme N6-(dihydrolipoyl)lysine + 3-Methylbutanoyl-CoA and [Dihydrolipoyllysine-residue (2-methylpropanoyl)transferase] S-(3-methylbutanoyl)dihydrolipoyllysine. 3-Methylbutanoyl-CoA + Enzyme N6-(dihydrolipoyl)lysine <=> CoA + [Dihydrolipoyllysine-residue (2-methylpropanoyl)transferase] S-(3-methylbutanoyl)dihydrolipoyllysine (R04097, EC 2.3.1.168). Catalysed by 2-oxoisovalerate dehydrogenase E2 component (dihydrolipoyl transacylase): pdhC.
2-Oxoglutarate + Thiamin diphosphate => 3-Carboxy-1-hydroxypropyl-ThPP. 2-Oxoglutarate + Thiamin diphosphate <=> 3-Carboxy-1-hydroxypropyl-ThPP + CO2 (R00621, EC 1.2.4.2). Catalysed by multifunctional 2-oxoglutarate metabolism enzyme: kgd (MULP_04368).
3-Carboxy-1-hydroxypropyl-ThPP + Enzyme N6-(lipoyl)lysine <=> [Dihydrolipoyllysine-residue succinyltransferase] S-succinyldihydrolipoyllysine + Thiamin diphosphate (R03316, EC 1.2.4.2). Catalysed by multifunctional 2-oxoglutarate metabolism enzyme: kgd.
Links Thiamin diphosphate + 3-Methyl-2-oxobutanoic acid and 2-Methyl-1-hydroxypropyl-ThPP. 3-Methyl-2-oxobutanoic acid + Thiamin diphosphate <=> 2-Methyl-1-hydroxypropyl-ThPP + CO2 (R07599, EC 1.2.4.4). Catalysed by 2-oxoisovalerate dehydrogenase E1 component subunit alpha: pdhA (MULP_04090); 2-oxoisovalerate dehydrogenase E1 component subunit beta: pdhB (MULP_04089).
Links 2-Methyl-1-hydroxypropyl-ThPP + Enzyme N6-(lipoyl)lysine and Thiamin diphosphate + [Dihydrolipoyllysine-residue (2-methylpropanoyl)transferase] S-(2-methylpropanoyl)dihydrolipoyllysine. 2-Methyl-1-hydroxypropyl-ThPP + Enzyme N6-(lipoyl)lysine <=> [Dihydrolipoyllysine-residue (2-methylpropanoyl)transferase] S-(2-methylpropanoyl)dihydrolipoyllysine + Thiamin diphosphate (R07600, EC 1.2.4.4). Catalysed by 2-oxoisovalerate dehydrogenase E1 component subunit alpha: pdhA; 2-oxoisovalerate dehydrogenase E1 component subunit beta: pdhB.
Links Thiamin diphosphate + 4-Methyl-2-oxopentanoate and 3-Methyl-1-hydroxybutyl-ThPP. 4-Methyl-2-oxopentanoate + Thiamin diphosphate <=> 3-Methyl-1-hydroxybutyl-ThPP + CO2 (R07601, EC 1.2.4.4). Catalysed by 2-oxoisovalerate dehydrogenase E1 component subunit alpha: pdhA; 2-oxoisovalerate dehydrogenase E1 component subunit beta: pdhB.
Links 3-Methyl-1-hydroxybutyl-ThPP + Enzyme N6-(lipoyl)lysine and Thiamin diphosphate + [Dihydrolipoyllysine-residue (2-methylpropanoyl)transferase] S-(3-methylbutanoyl)dihydrolipoyllysine. 3-Methyl-1-hydroxybutyl-ThPP + Enzyme N6-(lipoyl)lysine <=> [Dihydrolipoyllysine-residue (2-methylpropanoyl)transferase] S-(3-methylbutanoyl)dihydrolipoyllysine + Thiamin diphosphate (R07602, EC 1.2.4.4). Catalysed by 2-oxoisovalerate dehydrogenase E1 component subunit alpha: pdhA; 2-oxoisovalerate dehydrogenase E1 component subunit beta: pdhB.
Links Thiamin diphosphate + (S)-3-Methyl-2-oxopentanoic acid and 2-Methyl-1-hydroxybutyl-ThPP. (S)-3-Methyl-2-oxopentanoic acid + Thiamin diphosphate <=> 2-Methyl-1-hydroxybutyl-ThPP + CO2 (R07603, EC 1.2.4.4). Catalysed by 2-oxoisovalerate dehydrogenase E1 component subunit alpha: pdhA; 2-oxoisovalerate dehydrogenase E1 component subunit beta: pdhB.
Links 2-Methyl-1-hydroxybutyl-ThPP + Enzyme N6-(lipoyl)lysine and Thiamin diphosphate + [Dihydrolipoyllysine-residue (2-methylpropanoyl)transferase] S-(2-methylbutanoyl)dihydrolipoyllysine. 2-Methyl-1-hydroxybutyl-ThPP + Enzyme N6-(lipoyl)lysine <=> [Dihydrolipoyllysine-residue (2-methylpropanoyl)transferase] S-(2-methylbutanoyl)dihydrolipoyllysine + Thiamin diphosphate (R07604, EC 1.2.4.4). Catalysed by 2-oxoisovalerate dehydrogenase E1 component subunit alpha: pdhA; 2-oxoisovalerate dehydrogenase E1 component subunit beta: pdhB.
[Dihydrolipoyllysine-residue succinyltransferase] S-succinyldihydrolipoyllysine => Succinyl-CoA + Enzyme N6-(dihydrolipoyl)lysine. Succinyl-CoA + Enzyme N6-(dihydrolipoyl)lysine <=> CoA + [Dihydrolipoyllysine-residue succinyltransferase] S-succinyldihydrolipoyllysine (R02570, EC 2.3.1.61). Catalysed by multifunctional 2-oxoglutarate metabolism enzyme: kgd.

The pathway described above: Lipoic acid metabolism - Mycobacterium liflandii
KEGG pathway mli00785
Class: Metabolism > Metabolism of cofactors and vitamins

Modules complete in this genome:
Glycine cleavage system (M00621)
Pyruvate oxidation, pyruvate => acetyl-CoA (M00307)
Lipoic acid biosynthesis, plants and bacteria, octanoyl-ACP => dihydrolipoyl-E2/H (M00881)
